A KEGG organism pathway
Organism: Desulfolithobacter dissulfuricans (Prokaryotes > Bacteria > Thermodesulfobacteriota > Desulfolithobacter)
The steps and any description are KEGG's general ones. This genome's genes are matched to them by orthology.

## Reaction sequence 1
(1) Acetyl-[acyl-carrier protein] + Malonyl-[acyl-carrier protein] => Acetoacetyl-[acp]. Acetyl-[acyl-carrier protein] + Malonyl-[acyl-carrier protein] <=> Acetoacetyl-[acp] + CO2 + Acyl-carrier protein (R04355, EC 2.3.1.179, 2.3.1.41). Catalysed by 3-oxoacyl-[acyl-carrier-protein] synthase I: fabB (GF1_02550); 3-oxoacyl-[acyl-carrier-protein] synthase II: GF1_10320.
(2) Acetoacetyl-[acp] <=> (3R)-3-Hydroxybutanoyl-[acyl-carrier protein]. (3R)-3-Hydroxybutanoyl-[acyl-carrier protein] + NADP+ <=> Acetoacetyl-[acp] + NADPH + H+ (R04533, EC 1.1.1.100). Catalysed by 3-oxoacyl-[acyl-carrier protein] reductase: fabG_1 (GF1_08770), GF1_10290, fabG_2 (GF1_25160).
(3) (3R)-3-Hydroxybutanoyl-[acyl-carrier protein] <=> But-2-enoyl-[acyl-carrier protein]. (3R)-3-Hydroxybutanoyl-[acyl-carrier protein] <=> But-2-enoyl-[acyl-carrier protein] + H2O (R04428, EC 4.2.1.59). Catalysed by 3-hydroxyacyl-[acyl-carrier-protein] dehydratase: fabZ (GF1_05980).
(4) But-2-enoyl-[acyl-carrier protein] <=> Butyryl-[acp]. Butyryl-[acp] + NAD+ <=> But-2-enoyl-[acyl-carrier protein] + NADH + H+ (R04429, EC 1.3.1.9). Catalysed by enoyl-[acyl-carrier protein] reductase I: fabI (GF1_25130). Alternatively: Butyryl-[acp] + NADP+ <=> But-2-enoyl-[acyl-carrier protein] + NADPH + H+ (R04430, EC 1.3.1.10, 1.3.1.104). Catalysed by enoyl-[acyl-carrier protein] reductase I: fabI; enoyl-[acyl-carrier protein] reductase III: fabL (GF1_05560).
(5) Butyryl-[acp] + Malonyl-[acyl-carrier protein] => 3-Oxohexanoyl-[acp]. Butyryl-[acp] + Malonyl-[acyl-carrier protein] <=> 3-Oxohexanoyl-[acp] + CO2 + Acyl-carrier protein (R04952, EC 2.3.1.179, 2.3.1.41). Catalysed by 3-oxoacyl-[acyl-carrier-protein] synthase I: fabB; 3-oxoacyl-[acyl-carrier-protein] synthase II: GF1_10320.
(6) 3-Oxohexanoyl-[acp] <=> (3R)-3-Hydroxyhexanoyl-[acyl-carrier protein]. (3R)-3-Hydroxyhexanoyl-[acyl-carrier protein] + NADP+ <=> 3-Oxohexanoyl-[acp] + NADPH + H+ (R04953, EC 1.1.1.100). Catalysed by 3-oxoacyl-[acyl-carrier protein] reductase: fabG_1, GF1_10290, fabG_2.
(7) (3R)-3-Hydroxyhexanoyl-[acyl-carrier protein] <=> trans-Hex-2-enoyl-[acp]. (3R)-3-Hydroxyhexanoyl-[acyl-carrier protein] <=> trans-Hex-2-enoyl-[acp] + H2O (R04954, EC 4.2.1.59). Catalysed by 3-hydroxyacyl-[acyl-carrier-protein] dehydratase: fabZ.
(8) trans-Hex-2-enoyl-[acp] <=> Hexanoyl-[acp]. Hexanoyl-[acp] + NAD+ <=> trans-Hex-2-enoyl-[acp] + NADH + H+ (R04955, EC 1.3.1.9). Catalysed by enoyl-[acyl-carrier protein] reductase I: fabI. Alternatively: Hexanoyl-[acp] + NADP+ <=> trans-Hex-2-enoyl-[acp] + NADPH + H+ (R04956, EC 1.3.1.10, 1.3.1.104). Catalysed by enoyl-[acyl-carrier protein] reductase I: fabI; enoyl-[acyl-carrier protein] reductase III: fabL.
(9) Hexanoyl-[acp] + Malonyl-[acyl-carrier protein] => 3-Oxooctanoyl-[acp]. Hexanoyl-[acp] + Malonyl-[acyl-carrier protein] <=> 3-Oxooctanoyl-[acp] + CO2 + Acyl-carrier protein (R04957, EC 2.3.1.179, 2.3.1.41). Catalysed by 3-oxoacyl-[acyl-carrier-protein] synthase I: fabB; 3-oxoacyl-[acyl-carrier-protein] synthase II: GF1_10320.
(10) 3-Oxooctanoyl-[acp] <=> (3R)-3-Hydroxyoctanoyl-[acyl-carrier protein]. (3R)-3-Hydroxyoctanoyl-[acyl-carrier protein] + NADP+ <=> 3-Oxooctanoyl-[acp] + NADPH + H+ (R04536, EC 1.1.1.100). Catalysed by 3-oxoacyl-[acyl-carrier protein] reductase: fabG_1, GF1_10290, fabG_2.
(11) (3R)-3-Hydroxyoctanoyl-[acyl-carrier protein] <=> trans-Oct-2-enoyl-[acp]. (3R)-3-Hydroxyoctanoyl-[acyl-carrier protein] <=> trans-Oct-2-enoyl-[acp] + H2O (R04537, EC 4.2.1.59). Catalysed by 3-hydroxyacyl-[acyl-carrier-protein] dehydratase: fabZ.
(12) trans-Oct-2-enoyl-[acp] <=> Octanoyl-[acp]. Octanoyl-[acp] + NAD+ <=> trans-Oct-2-enoyl-[acp] + NADH + H+ (R04958, EC 1.3.1.9). Catalysed by enoyl-[acyl-carrier protein] reductase I: fabI. Alternatively: Octanoyl-[acp] + NADP+ <=> trans-Oct-2-enoyl-[acp] + NADPH + H+ (R04959, EC 1.3.1.10, 1.3.1.104). Catalysed by enoyl-[acyl-carrier protein] reductase I: fabI; enoyl-[acyl-carrier protein] reductase III: fabL.
(13) Octanoyl-[acp] + Malonyl-[acyl-carrier protein] => 3-Oxodecanoyl-[acp]. Octanoyl-[acp] + Malonyl-[acyl-carrier protein] <=> 3-Oxodecanoyl-[acp] + CO2 + Acyl-carrier protein (R04960, EC 2.3.1.179, 2.3.1.41). Catalysed by 3-oxoacyl-[acyl-carrier-protein] synthase I: fabB; 3-oxoacyl-[acyl-carrier-protein] synthase II: GF1_10320.
(14) 3-Oxodecanoyl-[acp] <=> (3R)-3-Hydroxydecanoyl-[acyl-carrier protein]. (3R)-3-Hydroxydecanoyl-[acyl-carrier protein] + NADP+ <=> 3-Oxodecanoyl-[acp] + NADPH (R04534, EC 1.1.1.100). Catalysed by 3-oxoacyl-[acyl-carrier protein] reductase: fabG_1, GF1_10290, fabG_2.
(15) (3R)-3-Hydroxydecanoyl-[acyl-carrier protein] <=> trans-Dec-2-enoyl-[acp]. (3R)-3-Hydroxydecanoyl-[acyl-carrier protein] <=> trans-Dec-2-enoyl-[acp] + H2O (R04535, EC 4.2.1.59). Catalysed by 3-hydroxyacyl-[acyl-carrier-protein] dehydratase: fabZ.
(16) trans-Dec-2-enoyl-[acp] <=> Decanoyl-[acp]. Decanoyl-[acp] + NAD+ <=> trans-Dec-2-enoyl-[acp] + NADH + H+ (R04961, EC 1.3.1.9). Catalysed by enoyl-[acyl-carrier protein] reductase I: fabI. Alternatively: Decanoyl-[acp] + NADP+ <=> trans-Dec-2-enoyl-[acp] + NADPH + H+ (R04962, EC 1.3.1.10, 1.3.1.104). Catalysed by enoyl-[acyl-carrier protein] reductase I: fabI; enoyl-[acyl-carrier protein] reductase III: fabL.
(17) Decanoyl-[acp] + Malonyl-[acyl-carrier protein] => 3-Oxododecanoyl-[acp]. Decanoyl-[acp] + Malonyl-[acyl-carrier protein] <=> 3-Oxododecanoyl-[acp] + CO2 + Acyl-carrier protein (R04963, EC 2.3.1.179, 2.3.1.41). Catalysed by 3-oxoacyl-[acyl-carrier-protein] synthase I: fabB; 3-oxoacyl-[acyl-carrier-protein] synthase II: GF1_10320.
(18) 3-Oxododecanoyl-[acp] <=> (3R)-3-Hydroxydodecanoyl-[acyl-carrier protein]. (3R)-3-Hydroxydodecanoyl-[acyl-carrier protein] + NADP+ <=> 3-Oxododecanoyl-[acp] + NADPH + H+ (R04964, EC 1.1.1.100). Catalysed by 3-oxoacyl-[acyl-carrier protein] reductase: fabG_1, GF1_10290, fabG_2.
(19) (3R)-3-Hydroxydodecanoyl-[acyl-carrier protein] <=> trans-Dodec-2-enoyl-[acp]. (3R)-3-Hydroxydodecanoyl-[acyl-carrier protein] <=> trans-Dodec-2-enoyl-[acp] + H2O (R04965, EC 4.2.1.59). Catalysed by 3-hydroxyacyl-[acyl-carrier-protein] dehydratase: fabZ.
(20) trans-Dodec-2-enoyl-[acp] <=> Dodecanoyl-[acyl-carrier protein]. Dodecanoyl-[acyl-carrier protein] + NAD+ <=> trans-Dodec-2-enoyl-[acp] + NADH + H+ (R04724, EC 1.3.1.9). Catalysed by enoyl-[acyl-carrier protein] reductase I: fabI. Alternatively: Dodecanoyl-[acyl-carrier protein] + NADP+ <=> trans-Dodec-2-enoyl-[acp] + NADPH + H+ (R04725, EC 1.3.1.10, 1.3.1.104). Catalysed by enoyl-[acyl-carrier protein] reductase I: fabI; enoyl-[acyl-carrier protein] reductase III: fabL.
(21) Dodecanoyl-[acyl-carrier protein] + Malonyl-[acyl-carrier protein] => 3-Oxotetradecanoyl-[acp]. Dodecanoyl-[acyl-carrier protein] + Malonyl-[acyl-carrier protein] <=> 3-Oxotetradecanoyl-[acp] + CO2 + Acyl-carrier protein (R04726, EC 2.3.1.179, 2.3.1.41). Catalysed by 3-oxoacyl-[acyl-carrier-protein] synthase I: fabB; 3-oxoacyl-[acyl-carrier-protein] synthase II: GF1_10320.
(22) 3-Oxotetradecanoyl-[acp] <=> (3R)-3-Hydroxytetradecanoyl-[acyl-carrier protein]. (3R)-3-Hydroxytetradecanoyl-[acyl-carrier protein] + NADP+ <=> 3-Oxotetradecanoyl-[acp] + NADPH + H+ (R04566, EC 1.1.1.100). Catalysed by 3-oxoacyl-[acyl-carrier protein] reductase: fabG_1, GF1_10290, fabG_2.
(23) (3R)-3-Hydroxytetradecanoyl-[acyl-carrier protein] <=> trans-Tetradec-2-enoyl-[acp]. (3R)-3-Hydroxytetradecanoyl-[acyl-carrier protein] <=> trans-Tetradec-2-enoyl-[acp] + H2O (R04568, EC 4.2.1.59). Catalysed by 3-hydroxyacyl-[acyl-carrier-protein] dehydratase: fabZ.
(24) trans-Tetradec-2-enoyl-[acp] <=> Tetradecanoyl-[acp]. Tetradecanoyl-[acp] + NAD+ <=> trans-Tetradec-2-enoyl-[acp] + NADH + H+ (R04966, EC 1.3.1.9). Catalysed by enoyl-[acyl-carrier protein] reductase I: fabI. Alternatively: Tetradecanoyl-[acp] + NADP+ <=> trans-Tetradec-2-enoyl-[acp] + NADPH + H+ (R04967, EC 1.3.1.10, 1.3.1.104). Catalysed by enoyl-[acyl-carrier protein] reductase I: fabI; enoyl-[acyl-carrier protein] reductase III: fabL.
(25) Tetradecanoyl-[acp] + Malonyl-[acyl-carrier protein] => 3-Oxohexadecanoyl-[acp]. Tetradecanoyl-[acp] + Malonyl-[acyl-carrier protein] <=> 3-Oxohexadecanoyl-[acp] + CO2 + Acyl-carrier protein (R04968, EC 2.3.1.179, 2.3.1.41). Catalysed by 3-oxoacyl-[acyl-carrier-protein] synthase I: fabB; 3-oxoacyl-[acyl-carrier-protein] synthase II: GF1_10320.
(26) 3-Oxohexadecanoyl-[acp] <=> (3R)-3-Hydroxypalmitoyl-[acyl-carrier protein]. (3R)-3-Hydroxypalmitoyl-[acyl-carrier protein] + NADP+ <=> 3-Oxohexadecanoyl-[acp] + NADPH + H+ (R04543, EC 1.1.1.100). Catalysed by 3-oxoacyl-[acyl-carrier protein] reductase: fabG_1, GF1_10290, fabG_2.
(27) (3R)-3-Hydroxypalmitoyl-[acyl-carrier protein] <=> trans-Hexadec-2-enoyl-[acp]. (3R)-3-Hydroxypalmitoyl-[acyl-carrier protein] <=> trans-Hexadec-2-enoyl-[acp] + H2O (R04544, EC 4.2.1.59). Catalysed by 3-hydroxyacyl-[acyl-carrier-protein] dehydratase: fabZ.
(28) trans-Hexadec-2-enoyl-[acp] <=> Hexadecanoyl-[acp]. Hexadecanoyl-[acp] + NAD+ <=> trans-Hexadec-2-enoyl-[acp] + NADH + H+ (R04969, EC 1.3.1.9). Catalysed by enoyl-[acyl-carrier protein] reductase I: fabI. Alternatively: Hexadecanoyl-[acp] + NADP+ <=> trans-Hexadec-2-enoyl-[acp] + NADPH + H+ (R04970, EC 1.3.1.10, 1.3.1.104). Catalysed by enoyl-[acyl-carrier protein] reductase I: fabI; enoyl-[acyl-carrier protein] reductase III: fabL.

## Reaction sequence 2 (genes listed for only part of it)
(1) Acetyl-CoA <=> Malonyl-CoA. ATP + Acetyl-CoA + HCO3- <=> ADP + Orthophosphate + Malonyl-CoA (R00742, EC 6.4.1.2). Catalysed by acetyl-CoA carboxylase carboxyl transferase subunit alpha: GF1_02790.
(2) Malonyl-CoA => Malonyl-[acyl-carrier protein]. Malonyl-CoA + Acyl-carrier protein <=> CoA + Malonyl-[acyl-carrier protein] (R01626, EC 2.3.1.39). Catalysed by [acyl-carrier-protein] S-malonyltransferase: GF1_15830.
(3) From the substrate of step 1: Acetyl-CoA => Acetyl-[acyl-carrier protein]. Reaction R01624. No gene is listed for this step.
(4) Acetyl-[acyl-carrier protein] + Malonyl-[acyl-carrier protein] => Acetoacetyl-[acp]. Reaction R04355 (fabB, GF1_10320), as in step 1 of reaction sequence 1.
Alternative to steps 3-4: Acetyl-CoA + Malonyl-[acyl-carrier protein] => Acetoacetyl-[acp]. Acetyl-CoA + Malonyl-[acyl-carrier protein] <=> Acetoacetyl-[acp] + CoA + CO2 (R10707, EC 2.3.1.180). Catalysed by 3-oxoacyl-[acyl-carrier-protein] synthase III: fabH-2 (GF1_10250).

## Further reactions
Hexadecanoic acid => Palmitoyl-CoA. ATP + Hexadecanoic acid + CoA <=> AMP + Palmitoyl-CoA + Diphosphate (R01280, EC 6.2.1.3). Catalysed by long-chain-fatty-acid---CoA ligase: GF1_01340.
Acyl-[acyl-carrier protein] + Malonyl-[acyl-carrier protein] => 3-Oxoacyl-[acyl-carrier protein]. Acyl-[acyl-carrier protein] + Malonyl-[acyl-carrier protein] <=> 3-Oxoacyl-[acyl-carrier protein] + CO2 + Acyl-carrier protein (R02768, EC 2.3.1.179, 2.3.1.41). Catalysed by 3-oxoacyl-[acyl-carrier-protein] synthase I: fabB; 3-oxoacyl-[acyl-carrier-protein] synthase II: GF1_10320.
3-Oxoacyl-[acyl-carrier protein] <=> (3R)-3-Hydroxyacyl-[acyl-carrier protein]. (3R)-3-Hydroxyacyl-[acyl-carrier protein] + NADP+ <=> 3-Oxoacyl-[acyl-carrier protein] + NADPH + H+ (R02767, EC 1.1.1.100). Catalysed by 3-oxoacyl-[acyl-carrier protein] reductase: fabG_1, GF1_10290, fabG_2.
(3R)-3-Hydroxyacyl-[acyl-carrier protein] <=> trans-2,3-Dehydroacyl-[acyl-carrier protein]. (3R)-3-Hydroxyacyl-[acyl-carrier protein] <=> trans-2,3-Dehydroacyl-[acyl-carrier protein] + H2O (R10208, EC 4.2.1.59). Catalysed by 3-hydroxyacyl-[acyl-carrier-protein] dehydratase: fabZ.
trans-2,3-Dehydroacyl-[acyl-carrier protein] <=> Acyl-[acyl-carrier protein]. Acyl-[acyl-carrier protein] + NAD+ <=> trans-2,3-Dehydroacyl-[acyl-carrier protein] + NADH + H+ (R01403, EC 1.3.1.9). Catalysed by enoyl-[acyl-carrier protein] reductase I: fabI.
trans-2,3-Dehydroacyl-[acyl-carrier protein] <=> Acyl-[acyl-carrier protein]. Acyl-[acyl-carrier protein] + NADP+ <=> trans-2,3-Dehydroacyl-[acyl-carrier protein] + NADPH + H+ (R01404, EC 1.3.1.10, 1.3.1.104). Catalysed by enoyl-[acyl-carrier protein] reductase I: fabI; enoyl-[acyl-carrier protein] reductase III: fabL.
Hexadecanoyl-[acp] + Malonyl-[acyl-carrier protein] => 3-Oxostearoyl-[acp]. Hexadecanoyl-[acp] + Malonyl-[acyl-carrier protein] <=> 3-Oxostearoyl-[acp] + Acyl-carrier protein + CO2 (R07762, EC 2.3.1.179, 2.3.1.41). Catalysed by 3-oxoacyl-[acyl-carrier-protein] synthase I: fabB; 3-oxoacyl-[acyl-carrier-protein] synthase II: GF1_10320.
3-Oxostearoyl-[acp] <=> (3R)-3-Hydroxyoctadecanoyl-[acyl-carrier protein]. 3-Oxostearoyl-[acp] + NADPH + H+ <=> (3R)-3-Hydroxyoctadecanoyl-[acyl-carrier protein] + NADP+ (R07763, EC 1.1.1.100). Catalysed by 3-oxoacyl-[acyl-carrier protein] reductase: fabG_1, GF1_10290, fabG_2.
(3R)-3-Hydroxyoctadecanoyl-[acyl-carrier protein] <=> (2E)-Octadecenoyl-[acp]. (3R)-3-Hydroxyoctadecanoyl-[acyl-carrier protein] <=> (2E)-Octadecenoyl-[acp] + H2O (R07764, EC 2.3.1.-, 4.2.1.-). Catalysed by 3-hydroxyacyl-[acyl-carrier-protein] dehydratase: fabZ.
(2E)-Octadecenoyl-[acp] <=> Octadecanoyl-[acyl-carrier protein]. (2E)-Octadecenoyl-[acp] + NADH + H+ <=> Octadecanoyl-[acyl-carrier protein] + NAD+ (R07765, EC 1.3.1.9). Catalysed by enoyl-[acyl-carrier protein] reductase I: fabI.
Long-chain fatty acid => Long-chain acyl-CoA. ATP + Long-chain fatty acid + CoA <=> AMP + Diphosphate + Long-chain acyl-CoA (R00390, EC 6.2.1.3). Catalysed by long-chain-fatty-acid---CoA ligase: GF1_01340.

## Other genes on the map
acpP (GF1_10300): acyl carrier protein [K02078]
GF1_25190: hypothetical protein [K02078]

This pathway is Fatty acid biosynthesis - Desulfolithobacter dissulfuricans.
KEGG pathway ddu00061
Class: Metabolism > Lipid metabolism

## Modules complete in this genome
beta-Oxidation, acyl-CoA synthesis (M00086)
Fatty acid biosynthesis, elongation (M00083)
